Cell cycle organisation > mitosis and meiosis > meiotic recombination > meiotic crossover > FANCM-MHF DNA remodeling complex > DNA translocase component FANCM
Utricularia gibba, MapMan bin assignment (PLAZA 5.0)

Identifier: 13.3.5.5.4.1
Parent bin: Cell cycle organisation > mitosis and meiosis > meiotic recombination > meiotic crossover > FANCM-MHF DNA remodeling complex

Genes assigned to this bin (1):
- unitig_747.g21475
